# Ribosome biogenesis in eukaryotes - Rhynchophorus ferrugineus (red palm weevil)
KEGG pathway rfg03008
Organism: Rhynchophorus ferrugineus (red palm weevil) (Eukaryotes > Animals > Insects > Coleoptera)
Derived from the reference map by orthology, which does not show that the pathway is active here.
Class: Genetic Information Processing > Translation

[Genes]
* Pop1 (143192892): ribonuclease P/MRP protein subunit POP1 [K01164; EC 3.1.26.5]
* 143205631: small subunit 18S ribosomal RNA [K01979]
* 143205632: small subunit 18S ribosomal RNA [K01979]
* 143205633: small subunit 18S ribosomal RNA [K01979]
* 143205634: small subunit 18S ribosomal RNA [K01979]
* 143205635: small subunit 18S ribosomal RNA [K01979]
* 143205964: small subunit 18S ribosomal RNA [K01979]
* 143205968: small subunit 18S ribosomal RNA [K01979]
* 143205969: small subunit 18S ribosomal RNA [K01979]
* 143205970: small subunit 18S ribosomal RNA [K01979]
* 143205971: small subunit 18S ribosomal RNA [K01979]
* 143205972: small subunit 18S ribosomal RNA [K01979]
* 143205989: small subunit 18S ribosomal RNA [K01979]
* 143205994: small subunit 18S ribosomal RNA [K01979]
* 143205995: small subunit 18S ribosomal RNA [K01979]
* 143206000: small subunit 18S ribosomal RNA [K01979]
* 143206001: small subunit 18S ribosomal RNA [K01979]
* 143206004: small subunit 18S ribosomal RNA [K01979]
* 143206010: small subunit 18S ribosomal RNA [K01979]
* 143206011: small subunit 18S ribosomal RNA [K01979]
* 143206016: small subunit 18S ribosomal RNA [K01979]
* 143206017: small subunit 18S ribosomal RNA [K01979]
* 143206022: small subunit 18S ribosomal RNA [K01979]
* 143206023: small subunit 18S ribosomal RNA [K01979]
* 143206033: small subunit 18S ribosomal RNA [K01979]
* 143206034: small subunit 18S ribosomal RNA [K01979]
* 143206039: small subunit 18S ribosomal RNA [K01979]
* 143206040: small subunit 18S ribosomal RNA [K01979]
* 143206044: small subunit 18S ribosomal RNA [K01979]
* 143206045: small subunit 18S ribosomal RNA [K01979]
* 143206050: small subunit 18S ribosomal RNA [K01979]
* 143206051: small subunit 18S ribosomal RNA [K01979]
* 143206054: small subunit 18S ribosomal RNA [K01979]
* 143206061: small subunit 18S ribosomal RNA [K01979]
* 143206066: small subunit 18S ribosomal RNA [K01979]
* 143206067: small subunit 18S ribosomal RNA [K01979]
* 143206072: small subunit 18S ribosomal RNA [K01979]
* 143206073: small subunit 18S ribosomal RNA [K01979]
* 143206075: small subunit 18S ribosomal RNA [K01979]
* 143206080: small subunit 18S ribosomal RNA [K01979]
* 143206086: small subunit 18S ribosomal RNA [K01979]
* 143206087: small subunit 18S ribosomal RNA [K01979]
* 143206089: small subunit 18S ribosomal RNA [K01979]
* 143206092: small subunit 18S ribosomal RNA [K01979]
* 143206096: small subunit 18S ribosomal RNA [K01979]
* 143206099: small subunit 18S ribosomal RNA [K01979]
* 143206103: small subunit 18S ribosomal RNA [K01979]
* 143206113: small subunit 18S ribosomal RNA [K01979]
* 143206119: small subunit 18S ribosomal RNA [K01979]
* 143206137: small subunit 18S ribosomal RNA [K01979]
* 143206140: small subunit 18S ribosomal RNA [K01979]
* 143206144: small subunit 18S ribosomal RNA [K01979]
* 143206150: small subunit 18S ribosomal RNA [K01979]
* 143206151: small subunit 18S ribosomal RNA [K01979]
* 143206153: small subunit 18S ribosomal RNA [K01979]
* 143206158: small subunit 18S ribosomal RNA [K01979]
* 143206159: small subunit 18S ribosomal RNA [K01979]
* 143206161: small subunit 18S ribosomal RNA [K01979]
* 143206172: small subunit 18S ribosomal RNA [K01979]
* 143206173: small subunit 18S ribosomal RNA [K01979]
* 143206175: small subunit 18S ribosomal RNA [K01979]
* 143206178: small subunit 18S ribosomal RNA [K01979]
* 143206183: small subunit 18S ribosomal RNA [K01979]
* 143206184: small subunit 18S ribosomal RNA [K01979]
* 143206186: small subunit 18S ribosomal RNA [K01979]
* 143206189: small subunit 18S ribosomal RNA [K01979]
* 143206193: small subunit 18S ribosomal RNA [K01979]
* 143206196: small subunit 18S ribosomal RNA [K01979]
* 143206199: small subunit 18S ribosomal RNA [K01979]
* 143206204: small subunit 18S ribosomal RNA [K01979]
* 143206205: small subunit 18S ribosomal RNA [K01979]
* 143206207: small subunit 18S ribosomal RNA [K01979]
* 143206210: small subunit 18S ribosomal RNA [K01979]
* 143206213: small subunit 18S ribosomal RNA [K01979]
* 143206216: small subunit 18S ribosomal RNA [K01979]
* 143206219: small subunit 18S ribosomal RNA [K01979]
* 143206223: small subunit 18S ribosomal RNA [K01979]
* 143206227: small subunit 18S ribosomal RNA [K01979]
* 143206230: small subunit 18S ribosomal RNA [K01979]
* 143206234: small subunit 18S ribosomal RNA [K01979]
* 143206241: small subunit 18S ribosomal RNA [K01979]
* 143206244: small subunit 18S ribosomal RNA [K01979]
* 143206247: small subunit 18S ribosomal RNA [K01979]
* 143206250: small subunit 18S ribosomal RNA [K01979]
* 143206253: small subunit 18S ribosomal RNA [K01979]
* 143206257: small subunit 18S ribosomal RNA [K01979]
* 143206260: small subunit 18S ribosomal RNA [K01979]
* 143206264: small subunit 18S ribosomal RNA [K01979]
* 143206268: small subunit 18S ribosomal RNA [K01979]
* 143206270: small subunit 18S ribosomal RNA [K01979]
* 143206273: small subunit 18S ribosomal RNA [K01979]
* 143206276: small subunit 18S ribosomal RNA [K01979]
* 143206280: small subunit 18S ribosomal RNA [K01979]
* 143206283: small subunit 18S ribosomal RNA [K01979]
* 143206286: small subunit 18S ribosomal RNA [K01979]
* 143206289: small subunit 18S ribosomal RNA [K01979]
* 143206292: small subunit 18S ribosomal RNA [K01979]
* 143206295: small subunit 18S ribosomal RNA [K01979]
* 143206298: small subunit 18S ribosomal RNA [K01979]
* 143206301: small subunit 18S ribosomal RNA [K01979]
* 143206304: small subunit 18S ribosomal RNA [K01979]
* 143206310: small subunit 18S ribosomal RNA [K01979]
* 143206311: small subunit 18S ribosomal RNA [K01979]
* 143206313: small subunit 18S ribosomal RNA [K01979]
* 143206316: small subunit 18S ribosomal RNA [K01979]
* 143206320: small subunit 18S ribosomal RNA [K01979]
* 143206323: small subunit 18S ribosomal RNA [K01979]
* 143206326: small subunit 18S ribosomal RNA [K01979]
* 143206329: small subunit 18S ribosomal RNA [K01979]
* 143206332: small subunit 18S ribosomal RNA [K01979]
* 143206336: small subunit 18S ribosomal RNA [K01979]
* 143206339: small subunit 18S ribosomal RNA [K01979]
* 143206342: small subunit 18S ribosomal RNA [K01979]
* 143206345: small subunit 18S ribosomal RNA [K01979]
* 143206349: small subunit 18S ribosomal RNA [K01979]
* 143206352: small subunit 18S ribosomal RNA [K01979]
* 143206354: small subunit 18S ribosomal RNA [K01979]
* 143206357: small subunit 18S ribosomal RNA [K01979]
* 143206360: small subunit 18S ribosomal RNA [K01979]
* 143206364: small subunit 18S ribosomal RNA [K01979]
* 143206366: small subunit 18S ribosomal RNA [K01979]
* 143206369: small subunit 18S ribosomal RNA [K01979]
* 143206371: small subunit 18S ribosomal RNA [K01979]
* 143206374: small subunit 18S ribosomal RNA [K01979]
* 143206377: small subunit 18S ribosomal RNA [K01979]
* 143206386: small subunit 18S ribosomal RNA [K01979]
* 143206389: small subunit 18S ribosomal RNA [K01979]
* 143206393: small subunit 18S ribosomal RNA [K01979]
* 143206396: small subunit 18S ribosomal RNA [K01979]
* 143206399: small subunit 18S ribosomal RNA [K01979]
* 143206402: small subunit 18S ribosomal RNA [K01979]
* 143206405: small subunit 18S ribosomal RNA [K01979]
* 143206409: small subunit 18S ribosomal RNA [K01979]
* 143206412: small subunit 18S ribosomal RNA [K01979]
* 143206415: small subunit 18S ribosomal RNA [K01979]
* 143206418: small subunit 18S ribosomal RNA [K01979]
* 143206420: small subunit 18S ribosomal RNA [K01979]
* 143206423: small subunit 18S ribosomal RNA [K01979]
* 143206425: small subunit 18S ribosomal RNA [K01979]
* 143206428: small subunit 18S ribosomal RNA [K01979]
* 143206432: small subunit 18S ribosomal RNA [K01979]
* 143206434: small subunit 18S ribosomal RNA [K01979]
* 143206438: small subunit 18S ribosomal RNA [K01979]
* 143206440: small subunit 18S ribosomal RNA [K01979]
* 143206443: small subunit 18S ribosomal RNA [K01979]
* 143206445: small subunit 18S ribosomal RNA [K01979]
* 143206448: small subunit 18S ribosomal RNA [K01979]
* 143206451: small subunit 18S ribosomal RNA [K01979]
* 143206455: small subunit 18S ribosomal RNA [K01979]
* 143206465: small subunit 18S ribosomal RNA [K01979]
* 143206468: small subunit 18S ribosomal RNA [K01979]
* 143206472: small subunit 18S ribosomal RNA [K01979]
* 143206475: small subunit 18S ribosomal RNA [K01979]
* 143206478: small subunit 18S ribosomal RNA [K01979]
* 143206481: small subunit 18S ribosomal RNA [K01979]
* 143206078: large subunit ribosomal RNA [K01982]
* 143205630: 5.8S ribosomal RNA [K01986]
* 143206008: 5.8S ribosomal RNA [K01986]
* 143206021: 5.8S ribosomal RNA [K01986]
* 143206035: 5.8S ribosomal RNA [K01986]
* 143206088: 5.8S ribosomal RNA [K01986]
* 143206177: 5.8S ribosomal RNA [K01986]
* 143206233: 5.8S ribosomal RNA [K01986]
* 143206249: 5.8S ribosomal RNA [K01986]
* 143206278: 5.8S ribosomal RNA [K01986]
* 143206300: 5.8S ribosomal RNA [K01986]
* 143206306: 5.8S ribosomal RNA [K01986]
* 143206318: 5.8S ribosomal RNA [K01986]
* 143206322: 5.8S ribosomal RNA [K01986]
* 143206325: 5.8S ribosomal RNA [K01986]
* 143206359: 5.8S ribosomal RNA [K01986]
* 143206380: 5.8S ribosomal RNA [K01986]
* 143206384: 5.8S ribosomal RNA [K01986]
* CkIIbeta (143195769): (RefSeq) casein kinase II subunit beta [K03115]
* eIF6 (143198425): (RefSeq) eukaryotic translation initiation factor 6 [K03264]
* Pop5 (143199808): ribonuclease P/MRP protein subunit POP5 [K03537; EC 3.1.26.5]
* Pop4 (143193834): ribonuclease P protein subunit POP4 [K03538; EC 3.1.26.5]
* drosha (143191260): (RefSeq) ribonuclease 3 drosha [K03685; EC 3.1.26.3]
* Non1 (143201615): nucleolar GTP-binding protein [K06943]
* RIOK1 (143205120): RIO kinase 1 [K07178; EC 2.7.11.1]
* RIOK2 (143192390): RIO kinase 2 [K07179; EC 2.7.11.1]
* Nmd3 (143189970): 60S ribosomal export protein NMD3 [K07562]
* Ran (143199705): (RefSeq) RAN, member RAS oncogene family [K07936]
* Rtc1 (143198546): RNA 3'-terminal phosphate cyclase-like protein [K11108]
* NHP2 (143199607): H/ACA ribonucleoprotein complex subunit 2 [K11129]
* Nop60B (143203527): H/ACA ribonucleoprotein complex subunit 4 [K11131; EC 5.4.99.-]
* 143202329: RNA-binding protein NOB1 [K11883]
* pcm (143202255): (RefSeq) 5'-3' exoribonuclease pacman [K12618; EC 3.1.13.-]
* Rat1 (143201360): 5'-3' exoribonuclease 2 [K12619; EC 3.1.13.-]
* hoip (143198906): (RefSeq) NHP2-like protein 1 hoip [K12845]
* 143191942: oligoribonuclease [K13288; EC 3.1.-.-]
* 143204531: nuclear RNA export factor 1-like [K14284]
* Nxt1 (143199174): NTF2-related export protein 1/2 [K14285]
* emb (143191037): (RefSeq) exportin-1 emb [K14290]
* Rpp25 (143200019): ribonucleases P/MRP protein subunit RPP25 [K14525; EC 3.1.26.5]
* Rpp20 (143203674): ribonuclease P/MRP protein subunit RPP20 [K14527; EC 3.1.26.5]
* 143197645: ribosome assembly protein 1 [K14536; EC 3.6.5.-]
* Ns2 (143202885): nuclear GTP-binding protein [K14537]
* Ns3 (143203231): large subunit GTPase 1 [K14539; EC 3.6.1.-]
* Mat89Ba (143201697): U3 small nucleolar RNA-associated protein 22 [K14544]
* 143198200: ribosomal RNA-processing protein 7 [K14545]
* 143197875: U3 small nucleolar RNA-associated protein 5 [K14546]
* l(3)72Dn (143203594): U3 small nucleolar RNA-associated protein 4 [K14548]
* 143206954: U3 small nucleolar RNA-associated protein 15 [K14549]
* l(2)05287 (143198289): NET1-associated nuclear protein 1 (U3 small nucleolar RNA-associated protein 17) [K14552]
* wcd (143197970): U3 small nucleolar RNA-associated protein 18 [K14553]
* 143195311: U3 small nucleolar RNA-associated protein 21 [K14554]
* 143189586: U3 small nucleolar RNA-associated protein 13 [K14555]
* 143198106: U3 small nucleolar RNA-associated protein 12 [K14556]
* 143191120: U3 small nucleolar RNA-associated protein MPP10 [K14559]
* 143196585: U3 small nucleolar ribonucleoprotein protein IMP3 [K14560]
* 143189941: U3 small nucleolar ribonucleoprotein protein IMP4 [K14561]
* Fib (143198832): rRNA 2'-O-methyltransferase fibrillarin [K14563; EC 2.1.1.-]
* Nop56 (143199859): nucleolar protein 56 [K14564]
* nop5 (143204189): nucleolar protein 58 [K14565]
* Bka (143191501): U3 small nucleolar RNA-associated protein 24 [K14566]
* 143196951: U3 small nucleolar RNA-associated protein 14 [K14567]
* 143201131: ribosome biogenesis protein BMS1 [K14569]
* smid (143203653): ribosome biogenesis ATPase [K14571]
* 143201981: midasin [K14572]
* 143204752: nucleolar protein 4 [K14573]
* Sbds (143190967): ribosome maturation protein SDO1 [K14574]
* 143191486: ATPase family gene 2 protein homolog A [K14575]
* Ak6 (143198324): adenylate kinase [K18532; EC 2.7.4.3]
